# Kynu
Organism: Mus musculus (translated from human by orthology)
Identifier: Q9CXF0
Protein name: Kynureninase

Regulation collected from pathway and interaction resources:
- Ar (Androgen receptor) regulates transcription of Kynu [HTRIdb; PMID 20610535]